Murein Biosynthesis in Bifidobacterium saguini DSM 23967
Subsystem of EMBL GEMs Bifidobacterium saguini DSM 23967, a genome-scale metabolic model of Bifidobacterium saguini DSM 23967. It holds 3 reactions and 3 genes.
The model file names no subsystems; reactions are grouped by the subsystem or pathway that their identifiers have in BiGG, VMH, KEGG or MetaCyc, so a group may be only a fragment of its pathway.

1. Murein polymerizing transglycosylase
   2 Undecaprenyl-diphospho-N-acetylmuramoyl-(N-acetylglucosamine)-L-ala-D-glu-meso-2,6-diaminopimeloyl-D-ala-D-ala [cytosol] → 2 H+ [cytosol] + 2 Undecaprenyl diphosphate [cytosol] + Two linked disacharide pentapeptide murein units (uncrosslinked, middle of chain) [periplasm]
   Genes: WP_033891305.1 or WP_033891441.1 or WP_081890037.1

2. Murein D,D-carboxypeptidase (murein5p5p) (periplasm), EC 3.4.16.4
   H2O + Two linked disacharide pentapeptide murein units (uncrosslinked, middle of chain) → D-Alanine + Two linked disacharide pentapeptide and tetrapeptide murein units (uncrosslinked, middle of chain)  (periplasm)

3. Murein D,D-carboxypeptidase (murein5p4p) (periplasm), EC 3.4.16.4
   H2O + Two linked disacharide pentapeptide and tetrapeptide murein units (uncrosslinked, middle of chain) → D-Alanine + Two linked disacharide tetrapeptide murein units (uncrosslinked, middle of chain)  (periplasm)